DTL: predicted functional interactions
Reactome functional interaction network. Organism: Homo sapiens.

DTL has a predicted functional interaction (classifier score) with ATAD5 (0.96), AURKA (0.93), BLM (0.91), BRCA1 (0.94), BRIP1 (0.93), CCNA2 (0.89), CCNB1 (0.95), CCNE2 (0.91), CCNF (0.96), CDC20 (0.93), CDC25A (0.96), CDC45 (0.95), CDC6 (0.98), CDC7 (0.89), CDCA3 (0.88), CDK1 (0.98), CDK2 (0.93), CDKN3 (0.93), CDT1 (0.95), CHAF1A (0.92), CHAF1B (0.94), CHEK1 (0.95), CLSPN (0.98), DBF4 (0.89), DNA2 (0.89), DONSON (0.88), E2F7 (0.97), EME1 (0.91), ERCC5 (0.89), EXO1 (0.98), EZH2 (0.89), FAM111B (0.95), FANCA (0.90), FANCD2 (0.95), FANCG (0.89), FANCI (0.98), FBXO5 (0.92), FEN1 (0.95), FOXM1 (0.97), GINS1 (0.98), GINS2 (0.96), GINS4 (0.93), HLTF (0.89), KIF14 (0.97), KIF20B (0.92), LIN9 (0.88), MCM10 (0.96), MCM2 (0.97), MCM3 (0.95), MCM4 (0.97), MCM5 (0.94), MCM6 (0.96), MCM7 (0.95), MCM8 (0.92), MSH2 (0.94), MSH6 (0.93), NEIL3 (0.94), ORC1 (0.95), ORC6 (0.92), PARPBP (0.92), PBK (0.95), PCLAF (0.90), PLK1 (0.89), POLE2 (0.91), POLQ (0.97), PRIM1 (0.93), RAD18 (0.93), RAD51 (0.97), RAD51AP1 (0.96), RAD54L (0.97), RBL1 (0.94), RFWD3 (0.95), RMI1 (0.90), RRM1 (0.92), SKP2 (0.90), TICRR (0.90), TIMELESS (0.96), TOP2A (0.97), TOPBP1 (0.89), UBE2T (0.95), UHRF1 (0.96), USP1 (0.90), WDR76 (0.94), XRCC2 (0.94).